One subsystem of Aeromonas_bestiarum_S24_bc24_testmultiplegenomes (TheMEMOLab/SalmonMicrobialGenomeAtlas_SMGA), a genome-scale metabolic model of Aeromonas bestiarum: 18 reactions and 22 genes.

1. aconitase (half-reaction A, Citrate hydro-lyase), EC 4.2.1.3
   Citrate ⇌ cis-Aconitate + Water  (cytosol)
   Genes: Aeromonas_bestiarum_S24_bc24__testmultiplegenomes.RAST.CDS.1131

2. aconitase (half-reaction B, Isocitrate hydro-lyase), EC 4.2.1.3
   cis-Aconitate + Water ⇌ Isocitrate  (cytosol)
   Genes: Aeromonas_bestiarum_S24_bc24__testmultiplegenomes.RAST.CDS.1131

3. Isocitrate lyase, EC 4.1.3.1
   Isocitrate → glyoxylate + Succinate  (cytosol)
   Genes: Aeromonas_bestiarum_S24_bc24__testmultiplegenomes.RAST.CDS.2177

4. succinate dehydrogenase, EC 1.3.5.1
   Flavin adenine dinucleotide oxidized + Succinate ⇌ Flavin adenine dinucleotide reduced + Fumarate  (cytosol)
   Genes: Aeromonas_bestiarum_S24_bc24__testmultiplegenomes.RAST.CDS.2626 or Aeromonas_bestiarum_S24_bc24__testmultiplegenomes.RAST.CDS.2625 or Aeromonas_bestiarum_S24_bc24__testmultiplegenomes.RAST.CDS.1782 or Aeromonas_bestiarum_S24_bc24__testmultiplegenomes.RAST.CDS.1781

5. fumarate reductase
   Fumarate + Menaquinol 8 → Menaquinone 8 + Succinate  (cytosol)
   Genes: Aeromonas_bestiarum_S24_bc24__testmultiplegenomes.RAST.CDS.1782 and Aeromonas_bestiarum_S24_bc24__testmultiplegenomes.RAST.CDS.2625 and Aeromonas_bestiarum_S24_bc24__testmultiplegenomes.RAST.CDS.2626 and Aeromonas_bestiarum_S24_bc24__testmultiplegenomes.RAST.CDS.1781

6. succinate dehydrogenase (irreversible)
   Ubiquinone-8 + Succinate → Fumarate + Ubiquinol-8  (cytosol)
   Genes: Aeromonas_bestiarum_S24_bc24__testmultiplegenomes.RAST.CDS.1784 or (Aeromonas_bestiarum_S24_bc24__testmultiplegenomes.RAST.CDS.2626 and Aeromonas_bestiarum_S24_bc24__testmultiplegenomes.RAST.CDS.2625 and Aeromonas_bestiarum_S24_bc24__testmultiplegenomes.RAST.CDS.1781 and Aeromonas_bestiarum_S24_bc24__testmultiplegenomes.RAST.CDS.1782) or Aeromonas_bestiarum_S24_bc24__testmultiplegenomes.RAST.CDS.2628 or Aeromonas_bestiarum_S24_bc24__testmultiplegenomes.RAST.CDS.2627 or Aeromonas_bestiarum_S24_bc24__testmultiplegenomes.RAST.CDS.1783

7. fumarate reductase, EC 1.3.99.1
   2-Demethylmenaquinol 8 + Fumarate → 2-Demethylmenaquinone 8 + Succinate  (cytosol)
   Genes: Aeromonas_bestiarum_S24_bc24__testmultiplegenomes.RAST.CDS.1781 and Aeromonas_bestiarum_S24_bc24__testmultiplegenomes.RAST.CDS.2625 and Aeromonas_bestiarum_S24_bc24__testmultiplegenomes.RAST.CDS.2626 and Aeromonas_bestiarum_S24_bc24__testmultiplegenomes.RAST.CDS.1782

8. succinyl-CoA synthetase (ADP-forming), EC 6.2.1.5
   ATP + Coenzyme A + Succinate ⇌ ADP + hydrogenphosphate + Succinyl-CoA  (cytosol)
   Genes: Aeromonas_bestiarum_S24_bc24__testmultiplegenomes.RAST.CDS.2632 and Aeromonas_bestiarum_S24_bc24__testmultiplegenomes.RAST.CDS.2631

9. succinyl-CoA:enzyme N6-(dihydrolipoyl)lysine S-succinyltransferase, irreversible
   dihydrolipoamide + Succinyl-CoA → S-Succinyldihydrolipoamide + Coenzyme A  (cytosol)
   Genes: Aeromonas_bestiarum_S24_bc24__testmultiplegenomes.RAST.CDS.2630

10. 3-Carboxy-1-hydroxypropyl-ThPP:lipoamide
   3-Carboxy-1-hydroxypropyl-ThPP + lipoamide ⇌ S-Succinyldihydrolipoamide + Thiamine diphosphate  (cytosol)
   Genes: Aeromonas_bestiarum_S24_bc24__testmultiplegenomes.RAST.CDS.2629

11. 2-oxoglutarate dehydrogenase
   2-Oxoglutarate + proton + Thiamine diphosphate → 3-Carboxy-1-hydroxypropyl-ThPP + Carbon dioxide  (cytosol)
   Genes: Aeromonas_bestiarum_S24_bc24__testmultiplegenomes.RAST.CDS.2629

12. fumarate reductase
   Fumarate + Ubiquinol-8 → Ubiquinone-8 + Succinate  (cytosol)

13. Fumarase, EC 4.2.1.2
   Fumarate + Water ⇌ L-malate  (cytosol)
   Genes: Aeromonas_bestiarum_S24_bc24__testmultiplegenomes.RAST.CDS.1707 or Aeromonas_bestiarum_S24_bc24__testmultiplegenomes.RAST.CDS.2702

14. Malate Dehydrogenase, EC 1.1.1.299, 1.1.1.37
   L-malate + Nicotinamide adenine dinucleotide ⇌ proton + Nicotinamide adenine dinucleotide - reduced + Oxaloacetate  (cytosol)
   Genes: Aeromonas_bestiarum_S24_bc24__testmultiplegenomes.RAST.CDS.4535

15. Oxaloacetate synthase, reversible
   Citrate + Coenzyme A + proton ⇌ Acetyl-CoA + Water + Oxaloacetate  (cytosol)
   Genes: Aeromonas_bestiarum_S24_bc24__testmultiplegenomes.RAST.CDS.2623

16. phosphoenolpyruvate carboxykinase, EC 4.1.1.49
   ATP + Oxaloacetate → ADP + Carbon dioxide + Phosphoenolpyruvate  (cytosol)
   Genes: Aeromonas_bestiarum_S24_bc24__testmultiplegenomes.RAST.CDS.124

17. malic enzyme (NAD), EC 1.1.1.38, 1.1.1.39
   L-malate + Nicotinamide adenine dinucleotide → Carbon dioxide + Nicotinamide adenine dinucleotide - reduced + Pyruvate  (cytosol)
   Genes: Aeromonas_bestiarum_S24_bc24__testmultiplegenomes.RAST.CDS.1933 or Aeromonas_bestiarum_S24_bc24__testmultiplegenomes.RAST.CDS.3898 or Aeromonas_bestiarum_S24_bc24__testmultiplegenomes.RAST.CDS.3854

18. succinate dehyrdogenase
   Flavin adenine dinucleotide reduced + Ubiquinone-8 ⇌ Flavin adenine dinucleotide oxidized + Ubiquinol-8  (cytosol)
   Genes: Aeromonas_bestiarum_S24_bc24__testmultiplegenomes.RAST.CDS.2625 or Aeromonas_bestiarum_S24_bc24__testmultiplegenomes.RAST.CDS.2626

Subsystem: Citric acid cycle